S-adenosyl-L-methionine biosynthesis in Geopseudomonas sagittaria

Class: Amino-acid biosynthesis. Proteins placed by automatic annotation (unreviewed entries).

Sub-pathway: S-adenosyl-L-methionine from L-methionine
Step 1 of 1: methionine adenosyltransferase (EC 2.5.1.6). Genes: metK (SAMN05216229_10540, A0A1I5SPP6)
  L-methionine + ATP + H2O = S-adenosyl-L-methionine + phosphate + diphosphate [RHEA:21080]
